Organism: Punica granatum
Source: MapMan bin assignment (PLAZA 5.0)

Genes assigned to this bin (1):
- PGR042G0956

MapMan bin: Lipid metabolism > lipid degradation > triacylglycerol lipase activities > diacyl-/triacylglycerol lipase activities > lipase (ATGL)
Identifier: 5.7.1.2.4
Parent bin: Lipid metabolism > lipid degradation > triacylglycerol lipase activities > diacyl-/triacylglycerol lipase activities
